Pathway: Prostate cancer - Phocoena phocoena (harbor porpoise)
KEGG pathway pphc05215
Organism: Phocoena phocoena (harbor porpoise) (Eukaryotes > Animals > Mammals > Artiodactyla)
The steps and any description are KEGG's general ones. This genome's genes are matched to them by orthology.
Only part of this genome's gene assignments is listed here.
Class: Human Diseases > Cancer: specific types

Interactions and regulation (reference wiring, genes placed by orthology):
  Key: -> activation, -| inhibition, => induced expression, =| repressed expression, --- binding, -+- dissociation, ..> indirect effect, -/- lost interaction, ... state change.
  GSTP1/136127056 [GSTP] -/- 2-Amino-1-methyl-6-phenylimidazo[4,5-b]pyridine
  CDKN1B -/- the complex of CDK2 + CCNE2/CCNE1
  the complex of CDK2 + CCNE2/CCNE1 phosphorylates RB1
  PTEN -/- Phosphatidylinositol-3,4,5-trisphosphate
  NKX3-1 -/- AKT1/AKT3/AKT2
  AKT1/AKT3/AKT2 -> MDM2; CHUK/IKBKB/IKBKG; MTOR (phosphorylation)
  AKT1/AKT3/AKT2 -| CASP9; BAD; FOXO1; CDKN1A; CDKN1B; GSK3B (phosphorylation)
  CHUK/IKBKB/IKBKG phosphorylates NFKBIA
  MDM2 -| TP53
  GSK3B -| ATF4 group (ATF4, CREB1, CREB5, CREB3L4, CREB3L3, CREB3, CREB3L1, CREB3L2); CTNNB1 (phosphorylation)
  ATF4 group -| EP300/CREBBP
  EP300/CREBBP -/- TP53
  CTNNB1 -| EP300/CREBBP
  CTNNB1 -> TCF7/TCF7L2/LEF1
  TCF7/TCF7L2/LEF1 => CCND1
  E2F1/E2F2/E2F3 -+- RB1
  EGF group (EGF, PDGFA, PDGFB, INS, PDGFC, PDGFD, IGF1, TGFA) -> EGFR group (EGFR, FGFR1, PDGFRA, ERBB2, INSRR, IGF1R, PDGFRB, FGFR2)
  EGFR group -> PIK3CB group (PIK3CB, PIK3CA, PIK3CD, PIK3R1, PIK3R2, PIK3R3); GRB2
  PIK3CB group -> PDPK1; AKT1/AKT3/AKT2 via Phosphatidylinositol-3,4,5-trisphosphate
  PDPK1 -> AKT1/AKT3/AKT2 (phosphorylation)
  GRB2 -> SOS2/SOS1
  SOS2/SOS1 -> HRAS/KRAS/NRAS
  HRAS/KRAS/NRAS -> BRAF/RAF1/ARAF
  BRAF/RAF1/ARAF -> MAP2K1/MAP2K2 (phosphorylation)
  MAP2K1/MAP2K2 -> MAPK1/MAPK3 (phosphorylation)
  MAPK1/MAPK3 ..> AR
  NFKB1/RELA -+- NFKBIA
  NFKB1/RELA => BCL2
  Dihydrotestosterone -> the complex of AR + HSP90AA1/HSP90AB1/HSP90B1
  the complex of AR + HSP90AA1/HSP90AB1/HSP90B1 -> AR
  Testosterone -> the complex of AR + HSP90AA1/HSP90AB1/HSP90B1
  Progesterone/Flutamide/Estradiol-17beta -> the complex of AR + HSP90AA1/HSP90AB1/HSP90B1

Genes:
  PIK3CB (136121894): phosphatidylinositol-4,5-bisphosphate 3-kinase catalytic subunit alpha/beta/delta [K00922; EC 2.7.1.153]
  PIK3CA (136122218): phosphatidylinositol-4,5-bisphosphate 3-kinase catalytic subunit alpha/beta/delta [K00922; EC 2.7.1.153]
  PIK3CD (136137001): phosphatidylinositol-4,5-bisphosphate 3-kinase catalytic subunit alpha/beta/delta [K00922; EC 2.7.1.153]
  PTEN (136136682): phosphatidylinositol-3,4,5-trisphosphate 3-phosphatase and dual-specificity protein phosphatase PTEN [K01110; EC 3.1.3.16, 3.1.3.48, 3.1.3.67]
  PLAT (136141693): tissue plasminogen activator [K01343; EC 3.4.21.68]
  PLAU (136136656): urokinase plasminogen activator [K01348; EC 3.4.21.73]
  136126820: matrix metalloproteinase-3 (stromelysin 1, progelatinase) [K01394; EC 3.4.24.17]
  CTNNB1 (136129187): catenin beta 1 [K02105]
  BAD (136126550): Bcl-2-antagonist of cell death [K02158]
  BCL2 (136132770): apoptosis regulator Bcl-2 [K02161]
  CDK2 (136131262): cyclin-dependent kinase 2 [K02206; EC 2.7.11.22]
  NFKB1 (136123425): nuclear factor NF-kappa-B p105 subunit [K02580]
  TCF7 (136119963): transcription factor 7 [K02620]
  PIK3R1 (136120986): phosphoinositide-3-kinase regulatory subunit alpha/beta/delta [K02649]
  PIK3R2 (136121133): phosphoinositide-3-kinase regulatory subunit alpha/beta/delta [K02649]
  PIK3R3 (136139988): phosphoinositide-3-kinase regulatory subunit alpha/beta/delta [K02649]
  HRAS (136127647): GTPase HRas [K02833]
  GSK3B (136122492): glycogen synthase kinase 3 beta [K03083; EC 2.7.11.26]
  SOS2 (136118126): son of sevenless [K03099]
  SOS1 (136133713): son of sevenless [K03099]
  HSP90AA1 (136118223): molecular chaperone HtpG [K04079]
  HSP90AB1 (136128967): molecular chaperone HtpG [K04079]
  EGF (136123312): (RefSeq) pro-epidermal growth factor isoform X1 [K04357]
  PDGFA (136134750): (RefSeq) platelet-derived growth factor subunit A isoform X1 [K04359]
  EGFR (136127833): epidermal growth factor receptor [K04361; EC 2.7.10.1]
  FGFR1 (136141836): fibroblast growth factor receptor 1 [K04362; EC 2.7.10.1]
  PDGFRA (136123568): platelet-derived growth factor receptor alpha [K04363; EC 2.7.10.1]
  GRB2 (136138086): growth factor receptor-bound protein 2 [K04364]
  BRAF (136128398): B-Raf proto-oncogene serine/threonine-protein kinase [K04365; EC 2.7.11.1]
  RAF1 (136129277): RAF proto-oncogene serine/threonine-protein kinase [K04366; EC 2.7.11.1]
  MAP2K1 (136118026): mitogen-activated protein kinase kinase 1 [K04368; EC 2.7.12.2]
  MAP2K2 (136120576): mitogen-activated protein kinase kinase 2 [K04369; EC 2.7.12.2]
  MAPK1 (136133325): mitogen-activated protein kinase 1/3 [K04371; EC 2.7.11.24]
  MAPK3 (136134400): mitogen-activated protein kinase 1/3 [K04371; EC 2.7.11.24]
  ATF4 (136130502): cyclic AMP-dependent transcription factor ATF-4 [K04374]
  IL1R2 (136134048): (RefSeq) interleukin-1 receptor type 2 [K04387]
  CASP9 (136125176): caspase 9 [K04399; EC 3.4.22.62]
  TP53 (136138321): tumor protein p53 [K04451]
  AKT1 (136118632): RAC serine/threonine-protein kinase [K04456; EC 2.7.11.1]
  AKT3 (136136354): RAC serine/threonine-protein kinase [K04456; EC 2.7.11.1]
  AKT2 (136141045): RAC serine/threonine-protein kinase [K04456; EC 2.7.11.1]
  CHUK (136136679): inhibitor of nuclear factor kappa-B kinase subunit alpha [K04467; EC 2.7.11.10]
  TCF7L2 (136135944): transcription factor 7-like 2 [K04491]
  LEF1 (136123507): lymphoid enhancer-binding factor 1 [K04492]
  EP300 (136130599): E1A/CREB-binding protein [K04498; EC 2.3.1.48]
  CREBBP (136135641): E1A/CREB-binding protein [K04498; EC 2.3.1.48]
  CCND1 (136126616): G1/S-specific cyclin-D1 [K04503]
  INS (136126649): (RefSeq) insulin [K04526]
  GRM1 (136131786): metabotropic glutamate receptor 1 [K04603]
  GRM5 (136126482): metabotropic glutamate receptor 5 [K04604]
  NFKBIA (136117989): NF-kappa-B inhibitor alpha [K04734]
  RELA (136127446): transcription factor p65 [K04735]
  ERBB2 (136138002): receptor tyrosine-protein kinase erbB-2 [K05083; EC 2.7.10.1]
  INSRR (136127126): insulin receptor-related receptor [K05086; EC 2.7.10.1]
  IGF1R (136118169): insulin-like growth factor 1 receptor [K05087; EC 2.7.10.1]
  PDGFRB (136119986): platelet-derived growth factor receptor beta [K05089; EC 2.7.10.1]
  FGFR2 (136136363): fibroblast growth factor receptor 2 [K05093; EC 2.7.10.1]
  PDGFC (136123836): (RefSeq) platelet-derived growth factor C [K05450]
  PDGFD (136127346): (RefSeq) platelet-derived growth factor D isoform X1 [K05450]
  IGF1 (136130428): (RefSeq) insulin-like growth factor I isoform X1 [K05459]
  CREB1 (136125547): cyclic AMP-responsive element-binding protein 1 [K05870]
  PDPK1 (136134652): 3-phosphoinositide dependent protein kinase-1 [K06276; EC 2.7.11.1]
  RB1 (136137435): retinoblastoma-associated protein [K06618]
  E2F3 (136129407): transcription factor E2F3 [K06620]
  CDKN1B (136130703): cyclin-dependent kinase inhibitor 1B [K06624]
  CDKN1A (136129401): cyclin-dependent kinase inhibitor 1A [K06625]
  CCNE2 (136137232): G1/S-specific cyclin-E1 [K06626]
  CCNE1 (136140757): G1/S-specific cyclin-E1 [K06626]
  MDM2 (136130714): E3 ubiquitin-protein ligase Mdm2 [K06643; EC 2.3.2.27]
  FOXO1 (136137478): forkhead box protein O1 [K07201]
  MTOR (136123072): serine/threonine-protein kinase mTOR [K07203; EC 2.7.11.1]
  IKBKB (136141826): inhibitor of nuclear factor kappa-B kinase subunit beta [K07209; EC 2.7.11.10]
  IKBKG (136142403): inhibitor of nuclear factor kappa-B kinase subunit gamma [K07210]
  KRAS (136130334): GTPase KRas [K07827]
  NRAS (136125894): GTPase NRas [K07828]
  AR (136142623): androgen receptor [K08557]
  TGFA (136133771): (RefSeq) protransforming growth factor alpha isoform X1 [K08774]
  ARAF (136142657): A-Raf proto-oncogene serine/threonine-protein kinase [K08845; EC 2.7.11.1]
  CREB5 (136128131): cyclic AMP-responsive element-binding protein 5 [K09047]
  CREB3L4 (136121119): cyclic AMP-responsive element-binding protein 3 [K09048]
  CREB3L3 (136121305): cyclic AMP-responsive element-binding protein 3 [K09048]
  CREB3 (136124848): cyclic AMP-responsive element-binding protein 3 [K09048]
  CREB3L1 (136126798): cyclic AMP-responsive element-binding protein 3 [K09048]
  CREB3L2 (136128143): cyclic AMP-responsive element-binding protein 3 [K09048]
  ZEB1 (136117891): zinc finger homeobox protein 1 [K09299]
  NKX3-1 (136124710): homeobox protein Nkx-3.1 [K09348]
  E2F2 (136131108): transcription factor E2F2 [K09389]
  ERG (136121911): transcriptional regulator ERG [K09435]
  HSP90B1 (136130854): heat shock protein 90kDa beta [K09487]
  TMPRSS2 (136122290): transmembrane protease serine 2 [K09633; EC 3.4.21.122]
  SRD5A2 (136134047): 3-oxo-5-alpha-steroid 4-dehydrogenase 2 [K12344; EC 1.3.1.22]
  136126350: folate receptor alpha [K13649]
  136126397: folate receptor alpha-like [K13649]
  FOLH1 (136127200): glutamate carboxypeptidase II (folate hydrolase 1) [K14592; EC 3.4.17.21]
  SLC19A1 (136122374): solute carrier family 19 (folate transporter), member 1 [K14609]
  SLC46A1 (136138734): MFS transporter, PCFT/HCP family, solute carrier family 46 (folate transporter), member 1 [K14613]
  ETV5 (136122947): ets translocation variant 5 [K15593]
  SPINT1 (136118739): Kunitz-type protease inhibitor 1 [K15619]
  PDGFB (136130582): (RefSeq) platelet-derived growth factor subunit B isoform X1 [K17386]
  E2F1 (136135110): transcription factor E2F1 [K17454]
  GSTP1 (136127055): glutathione S-transferase P [K23790; EC 2.5.1.18]
  136127056: glutathione S-transferase P [K23790; EC 2.5.1.18]
